DTTP biosynthesis in Rathayibacter oskolensis

Class: Pyrimidine metabolism. Proteins placed by automatic annotation (unreviewed entries).

Member: thymidylate synthase (FAD) (EC 2.1.1.148). Genes: thyX (SAMN06295885_2981, A0A1X7P9D3)
  dUMP + (6R)-5,10-methylene-5,6,7,8-tetrahydrofolate + NADPH + H(+) = dTMP + (6S)-5,6,7,8-tetrahydrofolate + NADP(+) [RHEA:29043]
